A KEGG organism pathway
Organism: Phocoena phocoena (harbor porpoise) (Eukaryotes > Animals > Mammals > Artiodactyla)
Genes are placed on KEGG's reference pathway by orthology. The organism may not use every step.
Only part of this genome's gene assignments is listed here.

Interactions and regulation (reference wiring, genes placed by orthology):
NCBP1 binds NCBP2 and UPF1.
NUDT21 binds CPSF7/CPSF6.
CLP1 binds PCF11.
The complex of FIP1L1 + CPSF3 + CPSF2 + CPSF1 + CPSF4/CPSF4L binds the complex of WDR33 + WDR82 + PPP1CA/PPP1CC/PPP1CB.
SYMPK binds the complex of CSTF1 + CSTF2T/CSTF2 + CSTF3.
DAZAP1/MSI1/MSI2 binds PABPC4L group (PABPC4L, PABPC4, PABPC1L, PABPC1, PABPC5, 136123183 [PABPC], 136143032 [PABPC], 136143077 [PABPC]).
ETF1 binds the complex of UPF1 + UPF2 + UPF3A/UPF3B.
The complex of UPF1 + UPF2 + UPF3A/UPF3B binds GSPT1/GSPT2.
GSPT1/GSPT2 binds PABPC4L group.
SMG1 binds PPP2CA group (PPP2CA, PPP2CB, PPP2R1B, PPP2R1A, PPP2R2B, PPP2R2C, PPP2R2A, PPP2R2D, PPP2R3C, PPP2R3A, PPP2R3B, PPP2R5E, PPP2R5C, PPP2R5B, PPP2R5D, PPP2R5A) and SMG7.
SMG1 activates UPF1 by phosphorylation and binding.
SMG7 binds SMG5 and UPF1.
SMG5 binds UPF1.
PPP2CA group binds SMG5 and SMG6.
SMG6 binds UPF1.
HBS1L binds PELO.

Genes:
RNMT (136132878): mRNA (guanine-N7-)-methyltransferase [K00565; EC 2.1.1.56]
ETF1 (136120718): peptide chain release factor subunit 1 [K03265]
GSPT1 (136134372): peptide chain release factor subunit 3 [K03267]
GSPT2 (136142821): peptide chain release factor subunit 3 [K03267]
PPP2R1B (136126384): serine/threonine-protein phosphatase 2A regulatory subunit A [K03456]
PPP2R1A (136140750): serine/threonine-protein phosphatase 2A regulatory subunit A [K03456]
PPP2R2B (136121497): serine/threonine-protein phosphatase 2A regulatory subunit B [K04354]
PPP2R2C (136123302): serine/threonine-protein phosphatase 2A regulatory subunit B [K04354]
PPP2R2A (136124081): serine/threonine-protein phosphatase 2A regulatory subunit B [K04354]
PPP2R2D (136136699): serine/threonine-protein phosphatase 2A regulatory subunit B [K04354]
PPP2CA (136120683): serine/threonine-protein phosphatase 2A catalytic subunit [K04382; EC 3.1.3.16]
PPP2CB (136141675): serine/threonine-protein phosphatase 2A catalytic subunit [K04382; EC 3.1.3.16]
SYMPK (136140505): symplekin [K06100]
PPP1CA (136127216): serine/threonine-protein phosphatase PP1 catalytic subunit [K06269; EC 3.1.3.16]
PPP1CC (136132745): serine/threonine-protein phosphatase PP1 catalytic subunit [K06269; EC 3.1.3.16]
PPP1CB (136133508): serine/threonine-protein phosphatase PP1 catalytic subunit [K06269; EC 3.1.3.16]
PELO (136121164): protein pelota [K06965]
SMG1 (136135102): serine/threonine-protein kinase SMG1 [K08873; EC 2.7.11.1]
SMG6 (136138815): protein SMG6 [K11124; EC 3.1.-.-]
SMG5 (136121206): protein SMG5 [K11125]
PPP2R3C (136118073): serine/threonine-protein phosphatase 2A regulatory subunit B'' [K11583]
PPP2R3A (136122235): serine/threonine-protein phosphatase 2A regulatory subunit B'' [K11583]
PPP2R3B (136142734): serine/threonine-protein phosphatase 2A regulatory subunit B'' [K11583]
PPP2R5E (136118292): serine/threonine-protein phosphatase 2A regulatory subunit B' [K11584]
PPP2R5C (136118679): serine/threonine-protein phosphatase 2A regulatory subunit B' [K11584]
PPP2R5B (136127254): serine/threonine-protein phosphatase 2A regulatory subunit B' [K11584]
PPP2R5D (136128721): serine/threonine-protein phosphatase 2A regulatory subunit B' [K11584]
PPP2R5A (136133715): serine/threonine-protein phosphatase 2A regulatory subunit B' [K11584]
DDX39B (136128727): ATP-dependent RNA helicase UAP56/SUB2 [K12812; EC 5.6.2.7]
ACIN1 (136118424): apoptotic chromatin condensation inducer in the nucleus [K12875]
RBM8A (136131634): RNA-binding protein 8A [K12876]
MAGOH (136128284): protein mago nashi [K12877]
MAGOHB (136130930): protein mago nashi [K12877]
ALYREF (136138718): THO complex subunit 4 [K12881]
NCBP1 (136124425): nuclear cap-binding protein subunit 1 [K12882]
NCBP2 (136122621): nuclear cap-binding protein subunit 2 [K12883]
EIF4A3 (136137951): ATP-dependent RNA helicase [K13025; EC 5.6.2.7]
FUS (136135080): RNA-binding protein FUS [K13098]
PNN (136117997): pinin [K13114]
136123183: polyadenylate-binding protein [K13126]
PABPC4L (136123259): polyadenylate-binding protein [K13126]
PABPC4 (136130465): polyadenylate-binding protein [K13126]
PABPC1L (136135419): polyadenylate-binding protein [K13126]
PABPC1 (136137221): polyadenylate-binding protein [K13126]
PABPC5 (136142546): polyadenylate-binding protein [K13126]
136143032: polyadenylate-binding protein [K13126]
136143077: polyadenylate-binding protein [K13126]
SRRM1 (136138709): serine/arginine repetitive matrix protein 1 [K13171]
RNGTT (136131932): mRNA-capping enzyme [K13917; EC 2.7.7.50, 3.6.1.74]
NXT1 (136135213): NTF2-related export protein 1/2 [K14285]
NXT2 (136142610): NTF2-related export protein 1/2 [K14285]
PYM1 (136131249): partner of Y14 and mago [K14294]
CASC3 (136138389): protein CASC3 [K14323]
SAP18 (136137663): histone deacetylase complex subunit SAP18 [K14324]
136123169: LOW QUALITY PROTEIN: RNA-binding protein with serine-rich domain 1-like [K14325]
UPF1 (136120527): regulator of nonsense transcripts 1 [K14326; EC 5.6.2.5, 5.6.2.3]
UPF2 (136118621): regulator of nonsense transcripts 2 [K14327]
UPF3A (136137579): regulator of nonsense transcripts 3 [K14328]
UPF3B (136142736): regulator of nonsense transcripts 3 [K14328]
PAPOLA (136118784): poly(A) polymerase [K14376; EC 2.7.7.19]
PAPOLG (136134073): poly(A) polymerase [K14376; EC 2.7.7.19]
PAPOLB (136134849): poly(A) polymerase [K14376; EC 2.7.7.19]
PABPN1 (136118823): polyadenylate-binding protein 2 [K14396]
PABPN1L (136141515): polyadenylate-binding protein 2 [K14396]
NUDT21 (136140599): cleavage and polyadenylation specificity factor subunit 5 [K14397]
CPSF7 (136126597): cleavage and polyadenylation specificity factor subunit 6/7 [K14398]
CPSF6 (136130507): cleavage and polyadenylation specificity factor subunit 6/7 [K14398]
CLP1 (136127495): polyribonucleotide 5'-hydroxyl-kinase [K14399; EC 2.7.1.78]
PCF11 (136127146): pre-mRNA cleavage complex 2 protein Pcf11 [K14400]
CPSF1 (136137012): cleavage and polyadenylation specificity factor subunit 1 [K14401]
CPSF2 (136117977): cleavage and polyadenylation specificity factor subunit 2 [K14402]
CPSF3 (136134247): cleavage and polyadenylation specificity factor subunit 3 [K14403; EC 3.1.27.-]
CPSF4 (136134343): cleavage and polyadenylation specificity factor subunit 4 [K14404]
CPSF4L (136138920): cleavage and polyadenylation specificity factor subunit 4 [K14404]
FIP1L1 (136123360): pre-mRNA 3'-end-processing factor FIP1 [K14405]
CSTF1 (136135226): cleavage stimulation factor subunit 1 [K14406]
CSTF2T (136136252): cleavage stimulation factor subunit 2 [K14407]
CSTF2 (136142469): cleavage stimulation factor subunit 2 [K14407]
CSTF3 (136127504): cleavage stimulation factor subunit 3 [K14408]
SMG7 (136130834): protein SMG7 [K14409]
DAZAP1 (136119933): RNA-binding protein Musashi [K14411]
MSI1 (136132481): RNA-binding protein Musashi [K14411]
MSI2 (136138012): RNA-binding protein Musashi [K14411]
HBS1L (136131807): elongation factor 1 alpha-like protein [K14416]
WDR82 (136129419): COMPASS component SWD2 [K14962]
WDR33 (136125729): polyadenylation factor subunit 2 [K15542]
136141099: ATP-dependent RNA helicase DDX19A isoform X1 [K18655; EC 5.6.2.7]
GLE1 (136124278): nucleoporin GLE1 [K18723]
TARDBP (136128107): TAR DNA-binding protein 43 [K23600]

Name of this pathway: mRNA surveillance pathway - Phocoena phocoena (harbor porpoise)
KEGG pathway pphc03015
Class: Genetic Information Processing > Translation
